Starch and sucrose metabolism - Celeribacter marinus
KEGG pathway cmar00500
Organism: Celeribacter marinus (Prokaryotes > Bacteria > Alphaproteobacteria > Celeribacter)
Genes are placed on KEGG's reference pathway by orthology. The organism may not use every step.
Class: Metabolism > Carbohydrate metabolism

## Reactions
D-Glucose 1-phosphate => UDP-glucose. UTP + D-Glucose 1-phosphate <=> Diphosphate + UDP-glucose (R00289, EC 2.7.7.9). Catalysed by UTP--glucose-1-phosphate uridylyltransferase: IMCC12053_1826, IMCC12053_29.
D-Glucose 1-phosphate <=> D-Glucose 6-phosphate (R08639, EC 5.4.2.2). Catalysed by phosphoglucomutase: IMCC12053_1747.
D-Glucose => D-Glucose 6-phosphate. ATP + D-Glucose <=> ADP + D-Glucose 6-phosphate (R00299, EC 2.7.1.2). Catalysed by glucokinase: IMCC12053_657.
D-Glucose 6-phosphate <=> D-Fructose 6-phosphate (R00771, EC 5.3.1.9). Catalysed by glucose-6-phosphate isomerase: IMCC12053_437.
Cellobiose => D-Glucose. Cellobiose + H2O <=> 2 D-Glucose (R00306, EC 3.2.1.21). Catalysed by beta-glucosidase: IMCC12053_656.
Cellodextrin => Cellobiose + D-Glucose. Cellodextrin + (n-2) H2O <=> (n-2) D-Glucose + Cellobiose (R02887, EC 3.2.1.21). Catalysed by beta-glucosidase: IMCC12053_656.
Maltose => D-Glucose. Maltose + H2O <=> 2 D-Glucose (R00028, EC 3.2.1.20). Catalysed by alpha-glucosidase: IMCC12053_651.
Sucrose => D-Glucose + D-Fructose. Sucrose + H2O <=> D-Fructose + D-Glucose (R00801, EC 3.2.1.20). Catalysed by alpha-glucosidase: IMCC12053_651.
D-Fructose => D-Fructose 6-phosphate. ATP + D-Fructose <=> ADP + D-Fructose 6-phosphate (R00760, EC 2.7.1.4). Catalysed by fructokinase: IMCC12053_997.
Sucrose <=> D-Fructose + D-Glucose 1-phosphate. Sucrose + Orthophosphate <=> D-Fructose + D-Glucose 1-phosphate (R00803, EC 2.4.1.7). Catalysed by sucrose phosphorylase: IMCC12053_2740.
beta-D-Glucoside => D-Glucose. beta-D-Glucoside + H2O <=> D-Glucose + ROH (R03527, EC 3.2.1.21). Catalysed by beta-glucosidase: IMCC12053_656.
